# Integrated stress response (ISR) signaling pathway - Cololabis saira (Pacific saury)
KEGG pathway csai04156
Organism: Cololabis saira (Pacific saury) (Eukaryotes > Animals > Fishes > other Teleostei)
The steps and any description are KEGG's general ones. This genome's genes are matched to them by orthology.
Class: Cellular Processes > Cell growth and death

## Genes
* eif2s1b (133418577): eukaryotic translation initiation factor 2 subunit 1b [K03237]
* eif2s2 (133457368): translation initiation factor 2 subunit 2 [K03238]
* eif2b1 (133455110): translation initiation factor eIF-2B subunit alpha [K03239]
* eif2b5 (133452974): translation initiation factor eIF-2B subunit epsilon [K03240]
* eif2b3 (133452701): translation initiation factor eIF-2B subunit gamma [K03241]
* eif2s3 (133423451): translation initiation factor 2 subunit 3 [K03242]
* eif2b4 (133418442): translation initiation factor eIF-2B subunit delta [K03680]
* eif2b2 (133464687): translation initiation factor eIF-2B subunit beta [K03754]
* hspa9 (133447297): stress-70 protein, mitochondrial [K04043]
* hspd1 (133445779): 60 kDa heat shock protein, mitochondrial [K04077; EC 5.6.1.7]
* hsp90ab1 (133418440): heat shock protein HSP 90-beta [K04079]
* hsp90aa1.2 (133418505): heat shock protein 90, alpha (cytosolic), class A member 1, tandem duplicate 2 [K04079]
* hsp90aa1.1 (133418511): heat shock protein HSP 90-alpha 1 [K04079]
* atf4b (133422698): activating transcription factor 4b [K04374]
* atf4a (133442511): cyclic AMP-dependent transcription factor ATF-4 isoform X1 [K04374]
* ddit3 (133448316): DNA damage-inducible transcript 3 [K04452]
* hdr (133451456): tumor necrosis factor receptor superfamily member 10A/B [K04722]
* tnfrsfa (133455098): tumor necrosis factor receptor superfamily member 10A/B [K04722]
* 133418619: serine/threonine-protein phosphatase PP1-beta catalytic subunit-like [K06269; EC 3.1.3.16]
* 133420767: serine/threonine-protein phosphatase PP1-beta catalytic subunit [K06269; EC 3.1.3.16]
* ppp1caa (133421640): protein phosphatase 1, catalytic subunit, alpha isozyme a [K06269; EC 3.1.3.16]
* mtor (133457391): serine/threonine-protein kinase mTOR isoform X1 [K07203; EC 2.7.11.1]
* rptor (133446846): regulatory-associated protein of mTOR isoform X1 [K07204]
* chac2 (133418874): glutathione-specific gamma-glutamylcyclotransferase [K07232; EC 4.3.2.7]
* 133462068: glutathione-specific gamma-glutamylcyclotransferase [K07232; EC 4.3.2.7]
* chac1 (133464419): glutathione-specific gamma-glutamylcyclotransferase [K07232; EC 4.3.2.7]
* mlst8 (133418773): target of rapamycin complex subunit lst8 [K08266]
* ddit4 (133418908): DNA damage-inducible transcript 4 protein [K08270]
* 133463488: DNA damage-inducible transcript 4 protein-like [K08270]
* gabarapa (133420093): GABA(A) receptor-associated protein a [K08341]
* zgc:92606 (133434362): gamma-aminobutyric acid receptor-associated protein-like 1 [K08341]
* gabarapl2 (133443914): gamma-aminobutyric acid receptor-associated protein-like 2 [K08341]
* lonp1 (133457992): lon protease homolog, mitochondrial [K08675; EC 3.4.21.53]
* eif2ak3 (133462047): eukaryotic translation initiation factor 2-alpha kinase 3 [K08860; EC 2.7.11.1]
* atf5b (133441434): activating transcription factor 5 [K09044]
* 133454839: endoplasmic reticulum chaperone BiP [K09490; EC 5.6.1.10]
* hspa5 (133454880): endoplasmic reticulum chaperone BiP [K09490; EC 5.6.1.10]
* telo2 (133418818): telomere length regulation protein TEL2 homolog isoform X1 [K11137]
* akt1s1 (133421507): uncharacterized protein akt1s1 isoform X1 [K16184]
* eif2ak1 (133419070): eukaryotic translation initiation factor 2-alpha kinase 1 [K16194; EC 2.7.11.1]
* 133440811: eukaryotic translation initiation factor 2-alpha kinase 3-like [K16195; EC 2.7.11.1]
* 133463806: interferon-induced, double-stranded RNA-activated protein kinase-like isoform X1 [K16195; EC 2.7.11.1]
* 133464092: LOW QUALITY PROTEIN: interferon-induced, double-stranded RNA-activated protein kinase-like [K16195; EC 2.7.11.1]
* 133464169: interferon-induced, double-stranded RNA-activated protein kinase-like [K16195; EC 2.7.11.1]
* 133464170: interferon-induced, double-stranded RNA-activated protein kinase-like [K16195; EC 2.7.11.1]
* 133464172: eukaryotic translation initiation factor 2-alpha kinase 3-like [K16195; EC 2.7.11.1]
* 133464174: eukaryotic translation initiation factor 2-alpha kinase 3-like [K16195; EC 2.7.11.1]
* 133464175: eukaryotic translation initiation factor 2-alpha kinase 3-like [K16195; EC 2.7.11.1]
* eif2ak4 (133461893): eIF-2-alpha kinase GCN2 isoform X1 [K16196; EC 2.7.11.1]
* ppp1r15b (133443679): protein phosphatase 1 regulatory subunit 15B [K17558]
* 133448944: protein phosphatase 1 regulatory subunit 15B [K17558]
* trib3 (133448445): tribbles homolog 3 [K19518]
* grb10b (133426613): growth factor receptor-bound protein 10 [K20064]
* 133460479: growth factor receptor-bound protein 10 [K20064]
* deptor (133427475): DEP domain-containing mTOR-interacting protein [K20402]
* si:dkeyp-97e7.9 (133449584): DEP domain-containing mTOR-interacting protein [K20402]
* tti1 (133456588): LOW QUALITY PROTEIN: TELO2-interacting protein 1 homolog [K20403]
* fgf21 (133419083): fibroblast growth factor 21 [K22429]
* 133442344: coiled-coil-helix-coiled-coil-helix domain-containing protein 2 [K22758]
* oma1 (133457771): metalloendopeptidase OMA1, mitochondrial isoform X1 [K23010; EC 3.4.24.-]
